Aeromonas_bestiarum_S9_bc9_testmultiplegenomes (TheMEMOLab/SalmonMicrobialGenomeAtlas_SMGA): Lysine metabolism
Organism: Aeromonas bestiarum
10 reactions and 9 genes.

reaction | equation | compartment | EC | gene rule | PMID
DHDPS: dihydrodipicolinate synthase | L-Aspartate 4-semialdehyde + Pyruvate => 2,3-Dihydrodipicolinate + 2 H2O + H+ | cytosol | - | Aeromonas_bestiarum_S9_bc9__testmultiplegenomes.RAST.CDS.4196 or Aeromonas_bestiarum_S9_bc9__testmultiplegenomes.RAST.CDS.2770 | -
DHDPRy: dihydrodipicolinate reductase (NADPH) | 2,3-Dihydrodipicolinate + H+ + NADPH => NADP+ + 2,3,4,5-Tetrahydrodipicolinate | cytosol | 1.3.1.26 | Aeromonas_bestiarum_S9_bc9__testmultiplegenomes.RAST.CDS.814 | -
THDPOR: 2,3,4,5-Tetrahydrodipicolinate:NAD+ oxidoreductase | NAD+ + 2,3,4,5-Tetrahydrodipicolinate <=> 2,3-Dihydrodipicolinate + H+ + NADH | cytosol | - | Aeromonas_bestiarum_S9_bc9__testmultiplegenomes.RAST.CDS.814 | -
THDPS: tetrahydrodipicolinate succinylase | H2O + Succinyl-CoA + 2,3,4,5-Tetrahydrodipicolinate => CoA + N-Succinyl-2-L-amino-6-oxoheptanedioate | cytosol | 2.3.1.117 | Aeromonas_bestiarum_S9_bc9__testmultiplegenomes.RAST.CDS.4572 or Aeromonas_bestiarum_S9_bc9__testmultiplegenomes.RAST.CDS.2451 | -
SDPTA: succinyldiaminopimelate transaminase | 2-Oxoglutarate + N-Succinyl-LL-2,6-diaminoheptanedioate <=> L-glutamate + N-Succinyl-2-L-amino-6-oxoheptanedioate | cytosol | 2.6.1.17 | - | -
L2A6ODs: L-2-Amino-6-oxopimelate conversion to 2,3,4,5-Tetrahydrodipicolinate (spontaneous) | L-2-Amino-6-oxopimelate => H2O + H+ + 2,3,4,5-Tetrahydrodipicolinate | cytosol | - | - | -
SDPDS: succinyl-diaminopimelate desuccinylase | H2O + N-Succinyl-LL-2,6-diaminoheptanedioate => LL-2,6-Diaminoheptanedioate + Succinate | cytosol | 3.5.1.18 | Aeromonas_bestiarum_S9_bc9__testmultiplegenomes.RAST.CDS.2080 | -
DAPE: diaminopimelate epimerase | LL-2,6-Diaminoheptanedioate <=> meso-2,6-Diaminoheptanedioate | cytosol | 5.1.1.7 | Aeromonas_bestiarum_S9_bc9__testmultiplegenomes.RAST.CDS.3225 | -
DAPDC: diaminopimelate decarboxylase | meso-2,6-Diaminoheptanedioate + H+ => CO2 + L-lysine | cytosol | 4.1.1.20 | Aeromonas_bestiarum_S9_bc9__testmultiplegenomes.RAST.CDS.3226 | -
LYSDC: lysine decarboxylase | H+ + L-lysine => 1,5-Diaminopentane + CO2 | cytosol | 4.1.1.18 | Aeromonas_bestiarum_S9_bc9__testmultiplegenomes.RAST.CDS.2426 | -